# Thiamine metabolism - Agrobacterium salinitolerans
KEGG pathway asal00730
Organism: Agrobacterium salinitolerans (Prokaryotes > Bacteria > Alphaproteobacteria > Agrobacterium)
Projected from a reference pathway through KEGG orthologs, so not all of it need apply to this organism.
Only part of this genome's gene assignments is listed here.
Class: Metabolism > Metabolism of cofactors and vitamins

Thiamine salvage pathway, HMP/HET => TMP (module M00899, complete in this genome):
1. 5-(2-Hydroxyethyl)-4-methylthiazole => 4-Methyl-5-(2-phosphooxyethyl)thiazole. Reaction R04448.
2. New starting compound: 4-Amino-5-hydroxymethyl-2-methylpyrimidine => 4-Amino-2-methyl-5-(phosphooxymethyl)pyrimidine. ATP + 4-Amino-5-hydroxymethyl-2-methylpyrimidine <=> ADP + 4-Amino-2-methyl-5-(phosphooxymethyl)pyrimidine (R03471, EC 2.7.1.49). Catalysed by hydroxymethylpyrimidine/phosphomethylpyrimidine kinase: thiD (CFBP5507_22545).
3. 4-Amino-2-methyl-5-(phosphooxymethyl)pyrimidine => 4-Amino-5-hydroxymethyl-2-methylpyrimidine diphosphate. ATP + 4-Amino-2-methyl-5-(phosphooxymethyl)pyrimidine <=> ADP + 4-Amino-5-hydroxymethyl-2-methylpyrimidine diphosphate (R04509, EC 2.7.4.7). Catalysed by hydroxymethylpyrimidine/phosphomethylpyrimidine kinase: thiD.
4. 4-Amino-5-hydroxymethyl-2-methylpyrimidine diphosphate + 4-Methyl-5-(2-phosphooxyethyl)thiazole => Thiamin monophosphate. Reaction R03223.

Further reactions:
* Aminoimidazole ribotide => 4-Amino-2-methyl-5-(phosphooxymethyl)pyrimidine. Aminoimidazole ribotide + S-Adenosyl-L-methionine <=> 4-Amino-2-methyl-5-(phosphooxymethyl)pyrimidine + 5'-Deoxyadenosine + L-Methionine + Formate + CO (R03472, EC 4.1.99.17). Catalysed by phosphomethylpyrimidine synthase: thiC (CFBP5507_11620).
* D-Glyceraldehyde 3-phosphate + Pyruvate => 1-Deoxy-D-xylulose 5-phosphate. Pyruvate + D-Glyceraldehyde 3-phosphate <=> 1-Deoxy-D-xylulose 5-phosphate + CO2 (R05636, EC 2.2.1.7). Catalysed by 1-deoxy-D-xylulose-5-phosphate synthase: dxs (CFBP5507_01905).
* [Enzyme]-cysteine + L-Cysteine => [Enzyme]-S-sulfanylcysteine. [Enzyme]-cysteine + L-Cysteine <=> [Enzyme]-S-sulfanylcysteine + L-Alanine (R07460, EC 2.8.1.7). Catalysed by cysteine desulfurase: CFBP5507_08045.

Modules complete in this genome:
* Thiamine salvage pathway, HMP/HET => TMP (M00899)
